Ubiquinone and other terpenoid-quinone biosynthesis in Fusobacterium nucleatum subsp animalis 11 3 2
Subsystem of AGORA2 Fusobacterium nucleatum subsp animalis 11 3 2, a genome-scale metabolic model of Fusobacterium nucleatum subsp animalis 11 3 2, version 2.01. It holds 16 reactions and 5 genes.

1. 1,4-dihydroxy-2-naphthoyl-CoA synthase (DHNAS)
   proton + O-Succinylbenzoyl-CoA → 1,4-Dihydroxy-2-naphthoyl-CoA + Water  (cytosol)
   Genes: HMPREF0401_RS03060 or WP_008694266.1

2. Hydroxybenzoate octaprenyltransferase (HBZOPT), EC 2.5.1.39
   4-hydroxybenzoate + all-trans-Octaprenyl diphosphate → 3-Octaprenyl-4-hydroxybenzoate + Diphosphate  (cytosol)

3. Octaprenyl-hydroxybenzoate decarboxylase (OPHBDC), EC 4.1.1.-
   3-Octaprenyl-4-hydroxybenzoate + proton → 2-Octaprenylphenol + Carbon dioxide  (cytosol)

4. 2-Octaprenylphenol hydroxylase (anaerobic) (OPHHX3)
   2-Octaprenylphenol + 2 ATP + 3 Water + Nicotinamide adenine dinucleotide → 2-Octaprenyl-6-hydroxyphenol + 2 ADP + 3 proton + Nicotinamide adenine dinucleotide - reduced + 2 hydrogenphosphate  (cytosol)

5. 2-octaprenyl-6-hydroxyphenol methylase (OHPHM), EC 2.1.1.222, 2.1.1.64
   2-Octaprenyl-6-hydroxyphenol + S-Adenosyl-L-methionine → 2-Octaprenyl-6-methoxyphenol + S-Adenosyl-L-homocysteine + proton  (cytosol)

6. 2-octaprenyl-6-methoxyphenol hydroxylase (anaerobic) (OMPHHX3), EC 1.14.13.-
   2-Octaprenyl-6-methoxyphenol + 2 ATP + 3 Water + Nicotinamide adenine dinucleotide → 2-Octaprenyl-6-methoxy-1,4-benzoquinol + 2 ADP + 3 proton + Nicotinamide adenine dinucleotide - reduced + 2 hydrogenphosphate  (cytosol)

7. 2-Octaprenyl-6-methoxy-benzoquinol methylase (OMBZLM), EC 2.1.1.201
   2-Octaprenyl-6-methoxy-1,4-benzoquinol + S-Adenosyl-L-methionine → 2-Octaprenyl-3-methyl-6-methoxy- 1,4-benzoquinol + S-Adenosyl-L-homocysteine + proton  (cytosol)

8. 2-Octaprenyl-3-methyl-6-methoxy-1,4-benzoquinol hydroxylase (anaerobic) (OMMBLHX3), EC 1.14.13.-
   2-Octaprenyl-3-methyl-6-methoxy- 1,4-benzoquinol + 2 ATP + 3 Water + Nicotinamide adenine dinucleotide → 2-Octaprenyl-3-methyl-5-hydroxy-6-methoxy-1,4-benzoquinol + 2 ADP + 3 proton + Nicotinamide adenine dinucleotide - reduced + 2 hydrogenphosphate  (cytosol)

9. 3-Dimethylubiquinonol 3-methyltransferase (DMQMT), EC 2.1.1.64
   2-Octaprenyl-3-methyl-5-hydroxy-6-methoxy-1,4-benzoquinol + S-Adenosyl-L-methionine → S-Adenosyl-L-homocysteine + proton + Ubiquinol-8  (cytosol)

10. S-adenosylmethione:2-demthylmenaquinone methyltransferase (menaquinone 7), reversed (AMMQT7rev), EC 2.1.1.163
   S-Adenosyl-L-homocysteine + proton + Menaquinone 7 → 2-Demethylmenaquinone 7 + S-Adenosyl-L-methionine  (cytosol)

11. 1,4-dihydroxy-2-naphthoate polyprenyltransferase (DHNAOT7), EC 2.5.1.74
   2-Demethylmenaquinone 7 + Carbon dioxide + Nicotinamide adenine dinucleotide - reduced + Diphosphate → 1,4-Dihydroxy-2-naphthoate + all-trans-Heptaprenyl diphosphate + Nicotinamide adenine dinucleotide  (cytosol)

12. 1,4-dihydroxy-2-naphthoate octaprenyltransferase (EC 2.5.1.74) (DHNAOPT)
   1,4-Dihydroxy-2-naphthoate + Phytyl diphosphate ⇌ Carbon dioxide + Demethylphylloquinone + proton + Diphosphate  (cytosol)
   Genes: WP_008693336.1

13. 1,4-dihydroxy-2-naphthoate octaprenyltransferase (DHNAOT)
   1,4-Dihydroxy-2-naphthoate + all-trans-Octaprenyl diphosphate → 2-Demethylmenaquinone 8 + Carbon dioxide + proton + Diphosphate  (cytosol)
   Genes: 457403.8.1438.peg

14. S-adenosylmethione:2-demthylmenaquinone methyltransferase (menaquinone 8) (AMMQT8r)
   2-Demethylmenaquinone 8 + S-Adenosyl-L-methionine ⇌ S-Adenosyl-L-homocysteine + proton + Menaquinone 8  (cytosol)
   Genes: 457403.8.1439.peg

15. 1,4-dihydroxy-2-naphthoate octaprenyltransferase (DHNAOT4), EC 2.5.1.74
   1,4-Dihydroxy-2-naphthoate + proton + all-trans-Octaprenyl diphosphate → 2-Demethylmenaquinol 8 + Carbon dioxide + Diphosphate  (cytosol)
   Genes: WP_008693336.1

16. S-adenosylmethione:2-demthylmenaquinole methyltransferase (menaquinone 8) (AMMQLT8), EC 2.1.1.163
   2-Demethylmenaquinol 8 + S-Adenosyl-L-methionine → S-Adenosyl-L-homocysteine + proton + Menaquinol 8  (cytosol)

Genes: 457403.8.1439.peg, WP_008693336.1, 457403.8.1438.peg, HMPREF0401_RS03060, WP_008694266.1